Nucleotide Metabolism in Bdellovibrio exovorus JSS
Subsystem of EMBL GEMs Bdellovibrio exovorus JSS, a genome-scale metabolic model of Bdellovibrio exovorus JSS. It holds 3 reactions and 3 genes.
The model file names no subsystems; reactions are grouped by the subsystem or pathway that their identifiers have in BiGG, VMH, KEGG or MetaCyc, so a group may be only a fragment of its pathway.

1. Adenylate kinase (Inorganic triphosphate), EC 2.7.4.3
   AMP + Inorganic triphosphate ⇌ ADP + Diphosphate  (cytosol)
   Genes: WP_015470597.1

2. CTP synthase  NH3, EC 6.3.4.2
   ATP + Ammonium + UTP → ADP + CTP + 2 H+ + Phosphate  (cytosol)
   Genes: WP_015469432.1

3. 5-Methylcytosine aminohydrolase, EC 3.5.4.1
   H+ + H2O + 5-Methylcytosine ⇌ Ammonium + Thymine  (cytosol)
   Genes: WP_015469124.1

Genes: WP_015470597.1, WP_015469432.1, WP_015469124.1